# Protein biosynthesis > ribosome biogenesis > large ribosomal subunit (LSU) > LSU proteome > component RPL13

Organism: Trifolium pratense
Source: MapMan bin assignment (PLAZA 5.0)

Genes assigned to this bin (3):
- TPR.G17267
- TPR.G1115
- TPR.G16800

Identifier: 17.1.2.1.13
Parent bin: Protein biosynthesis > ribosome biogenesis > large ribosomal subunit (LSU) > LSU proteome
